Acarbose and validamycin biosynthesis - Dokdonella koreensis
KEGG pathway dko00525
Organism: Dokdonella koreensis (Prokaryotes > Bacteria > other Gammaproteobacteria > Dokdonella)
Genes are placed on KEGG's reference pathway by orthology. The organism may not use every step.
Class: Metabolism > Biosynthesis of other secondary metabolites

## Reactions
  D-Glucose 1-phosphate => dTDP-glucose. dTTP + D-Glucose 1-phosphate <=> Diphosphate + dTDP-glucose (R02328, EC 2.7.7.24). Catalysed by glucose-1-phosphate thymidylyltransferase: I596_3143.
  dTDP-glucose => dTDP-4-oxo-6-deoxy-D-glucose. dTDP-glucose <=> dTDP-4-oxo-6-deoxy-D-glucose + H2O (R06513, EC 4.2.1.46). Catalysed by dTDP-glucose 4,6-dehydratase: I596_3060.
